Organism: Luteipulveratus mongoliensis MN07-A0370, genome GCF_001190945.1 (Actinomycetota); 33 of 33 orthologous groups of one pathway present.

- RplA, Ribosomal protein L1 (COG0081): VV02_RS21470 (WP_052594923.1, 240 aa)
- RplB, Ribosomal protein L2 (COG0090): VV02_RS21045 (WP_052594781.1, 278 aa)
- RplC, Ribosomal protein L3 (COG0087): VV02_RS21060 (WP_083450333.1, 220 aa)
- RplD, Ribosomal protein L4 (COG0088): VV02_RS21055 (WP_052594784.1, 328 aa)
- RplE, Ribosomal protein L5 (COG0094): VV02_RS21000 (WP_052594759.1, 191 aa)
- RplF, Ribosomal protein L6P/L9E (COG0097): VV02_RS20985 (WP_052594756.1, 179 aa)
- RplI, Ribosomal protein L9 (COG0359): VV02_RS02595 (WP_052589593.1, 149 aa)
- RplJ, Ribosomal protein L10 (COG0244): VV02_RS21365 (WP_052594885.1, 205 aa)
- RplK, Ribosomal protein L11 (COG0080): VV02_RS21475 (WP_052594925.1, 143 aa)
- RplL, Ribosomal protein L7/L12 (COG0222): VV02_RS21360 (WP_052594883.1, 128 aa)
- RplM, Ribosomal protein L13 (COG0102): VV02_RS20825 (WP_052594697.1, 149 aa)
- RplN, Ribosomal protein L14 (COG0093): VV02_RS21010 (WP_052594766.1, 122 aa)
- RplO, Ribosomal protein L15 (COG0200): VV02_RS20965 (WP_052594743.1, 163 aa)
- RplP, Ribosomal protein L16/L10AE (COG0197): VV02_RS21025 (WP_052594773.1, 139 aa)
- RplQ, Ribosomal protein L17 (COG0203): VV02_RS20905 (WP_052594727.1, 238 aa)
- RplR, Ribosomal protein L18 (COG0256): VV02_RS20980 (WP_052594746.1, 124 aa)
- RplS, Ribosomal protein L19 (COG0335): VV02_RS11790 (WP_052591728.1, 120 aa)
- RplT, Ribosomal protein L20 (COG0292): VV02_RS13585 (WP_052592234.1, 131 aa)
- RplU, Ribosomal protein L21 (COG0261): VV02_RS12445 (WP_052591841.1, 102 aa)
- RplV, Ribosomal protein L22 (COG0091): VV02_RS21035 (WP_052594777.1, 122 aa)
- RplW, Ribosomal protein L23 (COG0089): VV02_RS21050 (WP_052594783.1, 99 aa)
- RplX, Ribosomal protein L24 (COG0198): VV02_RS21005 (WP_052594765.1, 122 aa)
- RplY, Ribosomal protein L25 (general stress protein Ctc) (COG1825): VV02_RS08640 (WP_052590994.1, 220 aa)
- RpmA, Ribosomal protein L27 (COG0211): VV02_RS12450 (WP_052591842.1, 90 aa)
- RpmB, Ribosomal protein L28 (COG0227): VV02_RS11520 (WP_052591682.1, 64 aa)
- RpmC, Ribosomal protein L29 (COG0255): VV02_RS21020 (WP_052594771.1, 88 aa)
- RpmD, Ribosomal protein L30/L7E (COG1841): VV02_RS20970 (WP_052594744.1, 60 aa)
- RpmE, Ribosomal protein L31 (COG0254): VV02_RS06570 (WP_052590537.1, 85 aa), VV02_RS19500 (WP_052594244.1, 71 aa)
- RpmF, Ribosomal protein L32 (COG0333): VV02_RS06585 (WP_052590540.1, 58 aa), VV02_RS11560 (WP_052591689.1, 64 aa)
- RpmG, Ribosomal protein L33 (COG0267): VV02_RS06580 (WP_052590539.1, 55 aa), VV02_RS21525 (WP_050668591.1, 56 aa)
- RpmH, Ribosomal protein L34 (COG0230): VV02_RS02385 (WP_052596446.1, 45 aa)
- RpmI, Ribosomal protein L35 (COG0291): VV02_RS13580 (WP_052592232.1, 64 aa)
- RpmJ, Ribosomal protein L36 (COG0257): VV02_RS20930 (WP_006592630.1, 37 aa)

Pathway or system: Ribosome 50S subunit.
